Organism: Anaerotignum faecicola. Proteins placed by automatic annotation (unreviewed entries).

Other members. Genes: citB (KGMB03357_17540, A0A401LEZ5)

Pathway: tricarboxylic acid cycle (carbohydrate metabolism) in Anaerotignum faecicola.
